Protein biosynthesis > aminoacyl-tRNA synthetase activities > proline-tRNA ligase
Brassica rapa, MapMan bin assignment (PLAZA 5.0)

Identifier: 17.2.17
Parent bin: Protein biosynthesis > aminoacyl-tRNA synthetase activities

Genes assigned to this bin (5):
- BraA09t40834Z
- BraA07t30232Z
- BraA10t43089Z
- BraA02t06242Z
- BraA07t30231Z
